One subsystem of Gut microbiome atlas model msp_0137, a genome-scale metabolic model of unclassified Prevotella (metagenomic species pangenome msp_0137): 12 reactions.
The model file names no subsystems; reactions are grouped by the subsystem or pathway that their identifiers have in BiGG, VMH, KEGG or MetaCyc, so a group may be only a fragment of its pathway.

1. 1-(5-Phospho-D-ribosyl)-ATP:pyrophosphate phosphoribosyl-transferase, EC 2.4.2.17
   ATP + PRPP => PPi + Phosphoribosyl-ATP  (cytosol)

2. Phosphoribosyl-ATP pyrophosphohydrolase, EC 3.6.1.31
   H2O + Phosphoribosyl-ATP => PPi + Phosphoribosyl-AMP  (cytosol)

3. 1-(5-phospho-D-ribosyl)-AMP 1,6-hydrolase, EC 3.5.4.19
   H2O + Phosphoribosyl-AMP <=> phosphoribosylformiminoaicar-phosphate  (cytosol)

4. N-(5'-Phospho-D-ribosylformimino)-5-amino-1-, EC 5.3.1.16
   phosphoribosylformiminoaicar-phosphate <=> phosphoribulosylformimino-AICAR-phosphate  (cytosol)

5. Imidazole-glycerol-3-phosphate synthase, EC 2.4.2.-, 4.1.3.-, 4.3.2.10
   L-Glutamine + phosphoribulosylformimino-AICAR-phosphate => L-Glutamate + H+ + D-erythro-imidazol-glycerol-phosphate + AICAR  (cytosol)

6. 5-Formiminotetrahydrofolate:L-glutamate N-formiminotransferase, EC 2.1.2.5
   L-Glutamate + 5-Formiminotetrahydrofolate <=> Tetrahydrofolate + N-Formimino-L-glutamate  (cytosol)

7. 5-Amino-2-oxopentanoate:2-oxoglutarate aminotransferase, EC 2.6.1.9
   2-Oxoglutarate + L-histidinol-phosphate <=> L-Glutamate + imidazole acetol-phosphate  (cytosol)

8. D-erythro-1-(Imidazol-4-yl)glycerol 3-phosphate hydro-lyase, EC 4.2.1.19
   D-erythro-imidazol-glycerol-phosphate => H2O + imidazole acetol-phosphate  (cytosol)

9. L-Histidine ammonia-lyase, EC 4.3.1.3
   L-Histidine <=> NH3 + Urocanate  (cytosol)

10. 4-imidazolone-5-propanoate amidohydrolase, EC 3.5.2.7
   H2O + 4-Imidazolone-5-propanoate => N-Formimino-L-glutamate  (cytosol)

11. 4,5-Dihydro-4-oxo-5-imidazolepropanoate hydro-lyase, EC 4.2.1.49
   4-Imidazolone-5-propanoate => H2O + Urocanate  (cytosol)

12. L-Histidinol-phosphate phosphohydrolase, EC 3.1.3.15
   H2O + L-histidinol-phosphate => Phosphate + H+ + L-Histidinol  (cytosol)

Subsystem: Histidine metabolism